# Cytoskeleton organisation > microfilament network > actin polymerisation > Arp2/3 actin polymerization initiation complex > component ArpC3

Organism: Petunia axillaris
Source: MapMan bin assignment (PLAZA 5.0)

Genes assigned to this bin (2):
- Peaxi162Scf00088g00918
- Peaxi162Scf00113g00061

Identifier: 20.2.2.1.5
Parent bin: Cytoskeleton organisation > microfilament network > actin polymerisation > Arp2/3 actin polymerization initiation complex
